A KEGG organism pathway
Organism: Candidatus Lokiarchaeum ossiferum (Prokaryotes > Archaea > Promethearchaeota > Lokiarchaeum)
The steps and any description are KEGG's general ones. This genome's genes are matched to them by orthology.

Reactions:
* Anthraniloyl-CoA => 2-Methylquinolin-4-ol. Anthraniloyl-CoA + 2 Malonyl-CoA <=> 2-Methylquinolin-4-ol + 3 CO2 + 3 CoA (R12049, EC 2.3.1.-). Catalysed by acyl carrier protein: NEF87_003611.
* Phosphoenolpyruvate <=> 3-Phosphonopyruvate (R00661, EC 5.4.2.9). Catalysed by phosphoenolpyruvate phosphomutase / 2-hydroxyethylphosphonate cytidylyltransferase: NEF87_004219.
* 3-Phosphonopyruvate => Phosphonoacetaldehyde. 3-Phosphonopyruvate <=> Phosphonoacetaldehyde + CO2 (R04053, EC 4.1.1.82). Catalysed by phosphonopyruvate decarboxylase: NEF87_004218.
* 2-Hydroxyethylphosphonate => Cytidine 5'-{[hydroxy(2-hydroxyethyl)phosphonoyl]phosphate}. 2-Hydroxyethylphosphonate + CTP <=> Cytidine 5'-{[hydroxy(2-hydroxyethyl)phosphonoyl]phosphate} + Diphosphate (R12498, EC 2.7.7.104). Catalysed by phosphoenolpyruvate phosphomutase / 2-hydroxyethylphosphonate cytidylyltransferase: NEF87_004219.

Name of this pathway: Biosynthesis of various antibiotics - Candidatus Lokiarchaeum ossiferum
KEGG pathway lob00998
Class: Metabolism > Biosynthesis of other secondary metabolites
